Tetrahydrofolate interconversion in Streptomyces lasalocidi

Class: One-carbon metabolism. Proteins placed by automatic annotation (unreviewed entries).

Member: glycine hydroxymethyltransferase (EC 2.1.2.1). Genes: glyA (E4U91_21285, A0A4U5WJX1), glyA (E4U91_23685, A0A4U5WKZ3), glyA (E4U91_24150, A0A4U5WL51)
  (6R)-5,10-methylene-5,6,7,8-tetrahydrofolate + glycine + H2O = (6S)-5,6,7,8-tetrahydrofolate + L-serine [RHEA:15481]
Member: methylenetetrahydrofolate reductase (NADH) (EC 1.5.1.54); methylenetetrahydrofolate reductase [NAD(P)H] (EC 1.5.1.20). Genes: metF (E4U91_00565, A0A4U5WAR9), metF (E4U91_09600, A0A4U5WES0)
  (6S)-5-methyl-5,6,7,8-tetrahydrofolate + NAD(+) = (6R)-5,10-methylene-5,6,7,8-tetrahydrofolate + NADH + H(+) [RHEA:19821]
Member: methylenetetrahydrofolate dehydrogenase (NADP(+)) (EC 1.5.1.5); methenyltetrahydrofolate cyclohydrolase (EC 3.5.4.9). Genes: folD (E4U91_21220, A0A4V6AW52)
  (6R)-5,10-methylene-5,6,7,8-tetrahydrofolate + NADP(+) = (6R)-5,10-methenyltetrahydrofolate + NADPH [RHEA:22812]
  (6R)-5,10-methenyltetrahydrofolate + H2O = (6R)-10-formyltetrahydrofolate + H(+) [RHEA:23700]
Member: methenyltetrahydrofolate cyclohydrolase (EC 3.5.4.9); methylenetetrahydrofolate dehydrogenase (NADP(+)) (EC 1.5.1.5). Genes: folD (E4U91_32705, A0A4U5WQQ4)
  (6R)-5,10-methenyltetrahydrofolate + H2O = (6R)-10-formyltetrahydrofolate + H(+) [RHEA:23700]
  (6R)-5,10-methylene-5,6,7,8-tetrahydrofolate + NADP(+) = (6R)-5,10-methenyltetrahydrofolate + NADPH [RHEA:22812]
Other members. Genes: E4U91_30935 (A0A4U5WP50)
